Acetoin degradation in Jeotgalibacillus alimentarius

Class: Ketone degradation. Proteins placed by automatic annotation (unreviewed entries).

Other members. Genes: KP77_23660 (A0A0C2RDH9)
